Pathway: Styrene degradation - Streptomyces reticuli
KEGG pathway srw00643
Organism: Streptomyces reticuli (Prokaryotes > Bacteria > Actinomycetota > Streptomyces)
Derived from the reference map by orthology, which does not show that the pathway is active here.
Class: Metabolism > Xenobiotics biodegradation and metabolism

Reactions:
- Homogentisate => 4-Maleylacetoacetate. Homogentisate + Oxygen <=> 4-Maleylacetoacetate (R02519, EC 1.13.11.5). Catalysed by homogentisate 1,2-dioxygenase: hmgA (TUE45_02178).
- 4-Fumarylacetoacetate => Fumarate + Acetoacetate. Acetoacetate + Fumarate <=> 4-Fumarylacetoacetate + H2O (R01364, EC 3.7.1.2). Catalysed by fumarylacetoacetase: TUE45_05134.
- Acrylamide => Acrylic acid. Acrylic acid + Ammonia <=> Acrylamide + H2O (R05551, EC 3.5.1.4). Catalysed by amidase: aam_1 (TUE45_00145), gatA_1 (TUE45_00200), gatA_3 (TUE45_06425), nylA (TUE45_06950).
- 2-Phenylacetamide => Phenylacetic acid. 2-Phenylacetamide + H2O <=> Phenylacetic acid + Ammonia (R02540, EC 3.5.1.4). Catalysed by amidase: aam_1, gatA_1, gatA_3, nylA.
- Phenylacetonitrile => Phenylacetic acid. Phenylacetonitrile + 2 H2O <=> Phenylacetic acid + Ammonia (R07855, EC 3.5.5.1). Catalysed by nitrilase: TUE45_00582.
